D-gluconate degradation in Fusarium ambrosium

Class: Carbohydrate acid metabolism. Proteins placed by automatic annotation (unreviewed entries).

Member: gluconokinase (EC 2.7.1.12). Genes: CDV31_013338 (A0A428T3X7), CDV31_004701 (A0A428UP65), CDV31_002081 (A0A428UY63)
  D-gluconate + ATP = 6-phospho-D-gluconate + ADP + H(+) [RHEA:19433]
